Organism: Gordonia humi. Proteins placed by automatic annotation (unreviewed entries).

Sub-pathway: 7,8-dihydroneopterin triphosphate from GTP
Step 1 of 1: GTP cyclohydrolase I (EC 3.5.4.16). Genes: folE (BKA16_001004, A0A840ERX5)
  GTP + H2O = 7,8-dihydroneopterin 3'-triphosphate + formate + H(+) [RHEA:17473]

Pathway: 7,8-dihydroneopterin triphosphate biosynthesis (cofactor biosynthesis) in Gordonia humi.
